Organism: Amphiplicatus metriothermophilus. Proteins placed by automatic annotation (unreviewed entries).

Sub-pathway: IMP from 5-formamido-1-(5-phospho-D-ribosyl)imidazole-4-carboxamide
Step 1 of 1: IMP cyclohydrolase (EC 3.5.4.10); phosphoribosylaminoimidazolecarboxamide formyltransferase (EC 2.1.2.3). Genes: purH (SAMN06297382_1880, A0A239PV54)
  IMP + H2O = 5-formamido-1-(5-phospho-D-ribosyl)imidazole-4-carboxamide [RHEA:18445]
  (6R)-10-formyltetrahydrofolate + 5-amino-1-(5-phospho-beta-D-ribosyl)imidazole-4-carboxamide = 5-formamido-1-(5-phospho-D-ribosyl)imidazole-4-carboxamide + (6S)-5,6,7,8-tetrahydrofolate [RHEA:22192]

Sub-pathway: N(1)-(5-phospho-D-ribosyl)glycinamide from 5-phospho-alpha-D-ribose 1-diphosphate
Step 1 of 2: amidophosphoribosyltransferase (EC 2.4.2.14). Genes: purF (SAMN06297382_2413, A0A239PXR7)
  5-phospho-beta-D-ribosylamine + L-glutamate + diphosphate = 5-phospho-alpha-D-ribose 1-diphosphate + L-glutamine + H2O [RHEA:14905]
Step 2 of 2: phosphoribosylamine--glycine ligase (EC 6.3.4.13). Genes: purD (SAMN06297382_0767, A0A239PKE3)
  5-phospho-beta-D-ribosylamine + glycine + ATP = N(1)-(5-phospho-beta-D-ribosyl)glycinamide + ADP + phosphate + H(+) [RHEA:17453]

Sub-pathway: N(2)-formyl-N(1)-(5-phospho-D-ribosyl)glycinamide from N(1)-(5-phospho-D-ribosyl)glycinamide (10-formyl THF route)
Step 1 of 1: phosphoribosylglycinamide formyltransferase 1 (EC 2.1.2.2). Genes: purN (SAMN06297382_2068, A0A239PVG2)
  N(1)-(5-phospho-beta-D-ribosyl)glycinamide + (6R)-10-formyltetrahydrofolate = N(2)-formyl-N(1)-(5-phospho-beta-D-ribosyl)glycinamide + (6S)-5,6,7,8-tetrahydrofolate + H(+) [RHEA:15053]

Sub-pathway: 5-amino-1-(5-phospho-D-ribosyl)imidazole from N(2)-formyl-N(1)-(5-phospho-D-ribosyl)glycinamide
Step 1 of 2: phosphoribosylformylglycinamidine synthase (EC 6.3.5.3). Genes: purS (SAMN06297382_1802, A0A239PUQ6), purL (SAMN06297382_2436, A0A239PY08)
  N(2)-formyl-N(1)-(5-phospho-beta-D-ribosyl)glycinamide + L-glutamine + ATP + H2O = 2-formamido-N(1)-(5-O-phospho-beta-D-ribosyl)acetamidine + L-glutamate + ADP + phosphate + H(+) [RHEA:17129]
Step 1 of 2: phosphoribosylformylglycinamidine synthase (EC 6.3.5.3); glutaminase (EC 3.5.1.2). Genes: purQ (SAMN06297382_1801, A0A239PT21)
  N(2)-formyl-N(1)-(5-phospho-beta-D-ribosyl)glycinamide + L-glutamine + ATP + H2O = 2-formamido-N(1)-(5-O-phospho-beta-D-ribosyl)acetamidine + L-glutamate + ADP + phosphate + H(+) [RHEA:17129]
  L-glutamine + H2O = L-glutamate + NH4(+) [RHEA:15889]
Step 2 of 2: phosphoribosylformylglycinamidine cyclo-ligase (EC 6.3.3.1). Genes: purM (SAMN06297382_2067, A0A239PV31)
  2-formamido-N(1)-(5-O-phospho-beta-D-ribosyl)acetamidine + ATP = 5-amino-1-(5-phospho-beta-D-ribosyl)imidazole + ADP + phosphate + H(+) [RHEA:23032]

Sub-pathway: 5-amino-1-(5-phospho-D-ribosyl)imidazole-4-carboxylate from 5-amino-1-(5-phospho-D-ribosyl)imidazole (N5-CAIR route)
Step 1 of 2: 5-(carboxyamino)imidazole ribonucleotide synthase (EC 6.3.4.18). Genes: purK (SAMN06297382_2891, A0A239PZI7)
  5-amino-1-(5-phospho-beta-D-ribosyl)imidazole + hydrogencarbonate + ATP = 5-carboxyamino-1-(5-phospho-D-ribosyl)imidazole + ADP + phosphate + 2 H(+) [RHEA:19317]
Step 2 of 2: 5-(carboxyamino)imidazole ribonucleotide mutase (EC 5.4.99.18). Genes: purE (SAMN06297382_2890, A0A239PZY5)
  5-carboxyamino-1-(5-phospho-D-ribosyl)imidazole + H(+) = 5-amino-1-(5-phospho-D-ribosyl)imidazole-4-carboxylate [RHEA:13193]

Sub-pathway: 5-amino-1-(5-phospho-D-ribosyl)imidazole-4-carboxamide from 5-amino-1-(5-phospho-D-ribosyl)imidazole-4-carboxylate
Step 1 of 2: phosphoribosylaminoimidazolesuccinocarboxamide synthase (EC 6.3.2.6). Genes: purC (SAMN06297382_1805, A0A239PTQ9)
  5-amino-1-(5-phospho-D-ribosyl)imidazole-4-carboxylate + L-aspartate + ATP = (2S)-2-[5-amino-1-(5-phospho-beta-D-ribosyl)imidazole-4-carboxamido]succinate + ADP + phosphate + 2 H(+) [RHEA:22628]
Step 2 of 2: adenylosuccinate lyase (EC 4.3.2.2). Genes: SAMN06297382_1017 (A0A239PNY4)
  (2S)-2-[5-amino-1-(5-phospho-beta-D-ribosyl)imidazole-4-carboxamido]succinate = 5-amino-1-(5-phospho-beta-D-ribosyl)imidazole-4-carboxamide + fumarate [RHEA:23920]
  N(6)-(1,2-dicarboxyethyl)-AMP = fumarate + AMP [RHEA:16853]

Pathway: IMP biosynthesis via de novo pathway (purine metabolism) in Amphiplicatus metriothermophilus.
